Putrescine biosynthesis via agmatine pathway in Rouxiella badensis

Class: Amine and polyamine biosynthesis. Proteins placed by automatic annotation (unreviewed entries).

Sub-pathway: putrescine from agmatine
Step 1 of 1: agmatinase (EC 3.5.3.11). Genes: speB (BS640_20665, A0A1X0WA05)
  agmatine + H2O = urea + putrescine [RHEA:13929]
